Methane metabolism - Pseudomonas oryziphila
KEGG pathway pory00680
Organism: Pseudomonas oryziphila (Prokaryotes > Bacteria > other Gammaproteobacteria > Pseudomonas)
Genes are placed on KEGG's reference pathway by orthology. The organism may not use every step.
Class: Metabolism > Energy metabolism

[Serine biosynthesis, glycerate-3P => serine (module M00020, complete in this genome)]
1. 3-Phospho-D-glycerate => 3-Phosphonooxypyruvate. 3-Phospho-D-glycerate + NAD+ <=> 3-Phosphonooxypyruvate + NADH + H+ (R01513, EC 1.1.1.95). Catalysed by D-3-phosphoglycerate dehydrogenase / 2-oxoglutarate reductase: EJA05_26945.
2. 3-Phosphonooxypyruvate => O-Phospho-L-serine. O-Phospho-L-serine + 2-Oxoglutarate <=> 3-Phosphonooxypyruvate + L-Glutamate (R04173, EC 2.6.1.52). Catalysed by phosphoserine aminotransferase: serC (EJA05_07450).
3. O-Phospho-L-serine => L-Serine. O-Phospho-L-serine + H2O <=> L-Serine + Orthophosphate (R00582, EC 3.1.3.3). Catalysed by phosphoserine phosphatase: serB (EJA05_25545).

[Formaldehyde assimilation, serine pathway (module M00346, partly present)]
1. Glycine => L-Serine. 5,10-Methylenetetrahydrofolate + Glycine + H2O <=> Tetrahydrofolate + L-Serine (R00945, EC 2.1.2.1). Catalysed by glycine hydroxymethyltransferase: EJA05_24440, EJA05_01755.
2. L-Serine => Hydroxypyruvate. Reaction R00588. No gene is listed for this step.
3. Hydroxypyruvate => D-Glycerate. D-Glycerate + NAD+ <=> Hydroxypyruvate + NADH + H+ (R01388, EC 1.1.1.29). Catalysed by glycerate dehydrogenase: EJA05_23895.
4. D-Glycerate => 2-Phospho-D-glycerate. D-Glycerate + ATP <=> 2-Phospho-D-glycerate + ADP (R08572, EC 2.7.1.165). Catalysed by glycerate 2-kinase: EJA05_08805.
5. 2-Phospho-D-glycerate <=> Phosphoenolpyruvate. 2-Phospho-D-glycerate <=> Phosphoenolpyruvate + H2O (R00658, EC 4.2.1.11). Catalysed by enolase 1/2/3: EJA05_21945.
6. Phosphoenolpyruvate => Oxaloacetate. Orthophosphate + Oxaloacetate <=> H2O + Phosphoenolpyruvate + CO2 (R00345, EC 4.1.1.31). Catalysed by phosphoenolpyruvate carboxylase: EJA05_06190.
7. Oxaloacetate => (S)-Malate. (S)-Malate + NAD+ <=> Oxaloacetate + NADH + H+ (R00342, EC 1.1.1.37). Catalysed by malate dehydrogenase: EJA05_10605.
8. (S)-Malate => L-Malyl-CoA. Reaction R01256. No gene is listed for this step.
9. L-Malyl-CoA => Glyoxylate. Reaction R00473. No gene is listed for this step.
10. Glyoxylate => Glycine. Reaction R00588. No gene is listed for this step.

[Formaldehyde assimilation, xylulose monophosphate pathway (module M00344, partly present)]
1. Formaldehyde => Glycerone. Reaction R01440. No gene is listed for this step.
2. Glycerone => Glycerone phosphate. Reaction R01011. No gene is listed for this step.
3. Glycerone phosphate <=> D-Fructose 1,6-bisphosphate. D-Fructose 1,6-bisphosphate <=> Glycerone phosphate + D-Glyceraldehyde 3-phosphate (R01068, EC 4.1.2.13). Catalysed by fructose-bisphosphate aldolase, class II: fba (EJA05_25800).
4. D-Fructose 1,6-bisphosphate => D-Fructose 6-phosphate. D-Fructose 1,6-bisphosphate + H2O <=> D-Fructose 6-phosphate + Orthophosphate (R00762, EC 3.1.3.11). Catalysed by fructose-1,6-bisphosphatase I: EJA05_26225.

[Further reactions]
* Acetyl phosphate <=> Acetyl-CoA. Acetyl-CoA + Orthophosphate <=> CoA + Acetyl phosphate (R00230, EC 2.3.1.8). Catalysed by phosphate acetyltransferase: EJA05_23835.
* Acetate <=> Acetyl-CoA. ATP + Acetate + CoA <=> AMP + Diphosphate + Acetyl-CoA (R00235, EC 6.2.1.1). Catalysed by acetyl-CoA synthetase: EJA05_19090, acs (EJA05_20405), acs (EJA05_03960).
* (2R)-3-Sulfolactate => 3-Sulfopyruvate. (2R)-3-Sulfolactate + NAD+ <=> 3-Sulfopyruvate + NADH + H+ (R07136, EC 1.1.1.37). Catalysed by malate dehydrogenase: EJA05_10605.
* L-Serine => 5,10-Methylenetetrahydromethanopterin. L-Serine + 5,6,7,8-Tetrahydromethanopterin <=> 5,10-Methylenetetrahydromethanopterin + Glycine + H2O (R09099, EC 2.1.2.1). Catalysed by glycine hydroxymethyltransferase: EJA05_24440, EJA05_01755.
* 2-Phospho-D-glycerate <=> 3-Phospho-D-glycerate (R01518, EC 5.4.2.12). Catalysed by 2,3-bisphosphoglycerate-independent phosphoglycerate mutase: EJA05_26300.
* Formate => CO2. Formate + NAD+ <=> H+ + CO2 + NADH (R00519, EC 1.17.1.9). Catalysed by formate dehydrogenase major subunit: fdnG (EJA05_02935), EJA05_09730; formate dehydrogenase iron-sulfur subunit: fdxH (EJA05_02940), EJA05_09725; formate dehydrogenase subunit delta: EJA05_09735; formate dehydrogenase subunit gamma: EJA05_02945, EJA05_09720.
* Pyruvate => Phosphoenolpyruvate. ATP + Pyruvate + H2O <=> AMP + Phosphoenolpyruvate + Orthophosphate (R00199, EC 2.7.9.2). Catalysed by pyruvate, water dikinase: EJA05_19880.
* Methylamine => Formaldehyde. Methylamine + H2O + 2 Amicyanin <=> Formaldehyde + Ammonia + 2 Reduced amicyanin + 2 H+ (R00606, EC 1.4.9.1). Catalysed by quinohemoprotein amine dehydrogenase: peaA (EJA05_14485).
* Formaldehyde => Formate. Formaldehyde + NAD+ + H2O <=> Formate + NADH + H+ (R00604, EC 1.2.1.46). Catalysed by glutathione-independent formaldehyde dehydrogenase: fdhA (EJA05_01785).
* S-(Hydroxymethyl)glutathione => S-Formylglutathione. S-(Hydroxymethyl)glutathione + NAD+ <=> S-Formylglutathione + NADH + H+ (R06983, EC 1.1.1.284). Catalysed by S-(hydroxymethyl)glutathione dehydrogenase / alcohol dehydrogenase: EJA05_21925.
* S-Formylglutathione => Formate. S-Formylglutathione + H2O <=> Formate + Glutathione (R00527, EC 3.1.2.12). Catalysed by S-formylglutathione hydrolase: fghA (EJA05_21920).

[Modules complete in this genome]
* Serine biosynthesis, glycerate-3P => serine (M00020)
